Organism: Marchantia polymorpha
Source: MapMan bin assignment (MapMan store resource 538)

Genes assigned to this bin (2):
- mapoly0051s0064
- mapoly0051s0067

MapMan bin: Protein homeostasis > ubiquitin-proteasome system > ubiquitin-fold protein conjugation > Cullin-based ubiquitylation complexes > CUL3-BTB E3 ubiquitin ligase complexes > BTB/POZ substrate adaptor activities > substrate adaptor (BPM)
Identifier: 19.2.2.8.2.2.6
Parent bin: Protein homeostasis > ubiquitin-proteasome system > ubiquitin-fold protein conjugation > Cullin-based ubiquitylation complexes > CUL3-BTB E3 ubiquitin ligase complexes > BTB/POZ substrate adaptor activities
